A KEGG organism pathway
Organism: Leptotrichia alba (Prokaryotes > Bacteria > Fusobacteriota > Leptotrichia)
The steps and any description are KEGG's general ones. This genome's genes are matched to them by orthology.
Only part of this genome's gene assignments is listed here.

Reactions:
* L-Glutamine => Carbamoyl phosphate. 2 ATP + L-Glutamine + HCO3- + H2O <=> 2 ADP + Orthophosphate + L-Glutamate + Carbamoyl phosphate (R00575, EC 6.3.5.5). Catalysed by carbamoyl-phosphate synthase large subunit: carB (AB8B28_05030); carbamoyl-phosphate synthase small subunit: carA (AB8B28_05035).
* Carbamoyl phosphate => N-Carbamoyl-L-aspartate. Carbamoyl phosphate + L-Aspartate <=> Orthophosphate + N-Carbamoyl-L-aspartate (R01397, EC 2.1.3.2). Catalysed by aspartate carbamoyltransferase catalytic subunit: pyrB (AB8B28_08080); aspartate carbamoyltransferase regulatory subunit: pyrI (AB8B28_08075).
* Orotate + 5-Phospho-alpha-D-ribose 1-diphosphate <=> Orotidine 5'-phosphate. Orotidine 5'-phosphate + Diphosphate <=> Orotate + 5-Phospho-alpha-D-ribose 1-diphosphate (R01870, EC 2.4.2.10). Catalysed by orotate phosphoribosyltransferase: pyrE (AB8B28_08055).
* Orotidine 5'-phosphate => UMP. Orotidine 5'-phosphate <=> UMP + CO2 (R00965, EC 4.1.1.23). Catalysed by orotidine-5'-phosphate decarboxylase: pyrF (AB8B28_08065).
* UDP => dUDP. dUDP + Thioredoxin disulfide + H2O <=> Thioredoxin + UDP (R02018, EC 1.17.4.1). Catalysed by ribonucleoside-diphosphate reductase alpha chain: nrdE (AB8B28_06480); ribonucleoside-diphosphate reductase beta chain: nrdF (AB8B28_06500).
* dUMP => dTMP. dUMP + 5,10-Methylenetetrahydrofolate <=> Dihydrofolate + dTMP (R02101, EC 2.1.1.45). Catalysed by thymidylate synthase: thyA (AB8B28_08510).
* UMP <=> UDP. ATP + UMP <=> ADP + UDP (R00158, EC 2.7.4.22). Catalysed by uridylate kinase: pyrH (AB8B28_03890).
* UMP => Uridine. UMP + H2O <=> Uridine + Orthophosphate (R00963, EC 3.1.3.5). Catalysed by 5'-nucleotidase / UDP-sugar diphosphatase: nadN (AB8B28_10105).
* Uridine => UMP. ATP + Uridine <=> ADP + UMP (R00964, EC 2.7.1.48). Catalysed by uridine kinase: udk (AB8B28_06385).
* Uridine => UMP. UTP + Uridine <=> UDP + UMP (R00967). Catalysed by uridine kinase: udk.
* Uridine => UMP. GTP + Uridine <=> GDP + UMP (R00968, EC 2.7.1.48). Catalysed by uridine kinase: udk.
* Uridine => UMP. ITP + Uridine <=> IDP + UMP (R00970). Catalysed by uridine kinase: udk.
* Uridine => Uracil. Uridine + H2O <=> Uracil + D-Ribose (R01080, EC 3.2.2.8). Catalysed by ribosylpyrimidine nucleosidase: AB8B28_04105.
* Uridine => UMP. dGTP + Uridine <=> dGDP + UMP (R01880). Catalysed by uridine kinase: udk.
* Uridine => UMP. dTTP + Uridine <=> dTDP + UMP (R02097). Catalysed by uridine kinase: udk.
* Uridine => UMP. dCTP + Uridine <=> dCDP + UMP (R02327). Catalysed by uridine kinase: udk.
* Uridine => UMP. dUTP + Uridine <=> dUDP + UMP (R02332). Catalysed by uridine kinase: udk.
* dUMP => Deoxyuridine. dUMP + H2O <=> Deoxyuridine + Orthophosphate (R02102, EC 3.1.3.5). Catalysed by 5'-nucleotidase / UDP-sugar diphosphatase: nadN.
* dTMP => Thymidine. dTMP + H2O <=> Thymidine + Orthophosphate (R01569, EC 3.1.3.5). Catalysed by 5'-nucleotidase / UDP-sugar diphosphatase: nadN.
* Cytidine => CMP. ATP + Cytidine <=> ADP + CMP (R00513, EC 2.7.1.48). Catalysed by uridine kinase: udk.
* CMP => Cytidine. CMP + H2O <=> Cytidine + Orthophosphate (R00511, EC 3.1.3.5). Catalysed by 5'-nucleotidase / UDP-sugar diphosphatase: nadN.
* Cytidine => CMP. UTP + Cytidine <=> UDP + CMP (R00516). Catalysed by uridine kinase: udk.
* CMP <=> CDP. ATP + CMP <=> ADP + CDP (R00512, EC 2.7.4.25). Catalysed by CMP/dCMP kinase: cmk (AB8B28_08435).
* CDP => dCDP. dCDP + Thioredoxin disulfide + H2O <=> Thioredoxin + CDP (R02024, EC 1.17.4.1). Catalysed by ribonucleoside-diphosphate reductase alpha chain: nrdE; ribonucleoside-diphosphate reductase beta chain: nrdF.
* dCMP => Deoxycytidine. dCMP + H2O <=> Deoxycytidine + Orthophosphate (R01664, EC 3.1.3.5). Catalysed by 5'-nucleotidase / UDP-sugar diphosphatase: nadN.
* dCMP <=> dCDP. ATP + dCMP <=> ADP + dCDP (R01665, EC 2.7.4.25). Catalysed by CMP/dCMP kinase: cmk.
* Deoxycytidine => Deoxyuridine. Deoxycytidine + H2O <=> Deoxyuridine + Ammonia (R02485, EC 3.5.4.5). Catalysed by cytidine deaminase: cdd (AB8B28_07920).
* Cytidine => CMP. GTP + Cytidine <=> GDP + CMP (R00517, EC 2.7.1.48). Catalysed by uridine kinase: udk.
* Cytidine => CMP. dATP + Cytidine <=> dADP + CMP (R01548). Catalysed by uridine kinase: udk.
* Cytidine => Uridine. Cytidine + H2O <=> Uridine + Ammonia (R01878, EC 3.5.4.5). Catalysed by cytidine deaminase: cdd.
* Cytidine => CMP. dGTP + Cytidine <=> dGDP + CMP (R02091). Catalysed by uridine kinase: udk.
* Cytidine => Cytosine. Cytidine + H2O <=> Cytosine + D-Ribose (R02137, EC 3.2.2.8). Catalysed by ribosylpyrimidine nucleosidase: AB8B28_04105.
* Cytidine => CMP. dCTP + Cytidine <=> dCDP + CMP (R02371). Catalysed by uridine kinase: udk.
* Cytidine => CMP. dUTP + Cytidine <=> dUDP + CMP (R02372). Catalysed by uridine kinase: udk.

The pathway described above: Pyrimidine metabolism - Leptotrichia alba
KEGG pathway lala00240
Class: Metabolism > Nucleotide metabolism
